# Lipid metabolism > glycerolipid biosynthesis > diacylglycerol

Organism: Trochodendron aralioides
Source: MapMan bin assignment (PLAZA 5.0)

Lipid metabolism > glycerolipid biosynthesis > diacylglycerol > phosphatidate phosphatase (LPP-alpha) (4):
TAR371G1288, TAR371G0983, TAR629G0145, TAR622G0605

Lipid metabolism > glycerolipid biosynthesis > diacylglycerol > phosphatidate phosphatase (LPP-beta) (1):
TAR375G1005

Lipid metabolism > glycerolipid biosynthesis > diacylglycerol > phosphatidate phosphatase (LPP-gamma) (2):
TAR369G0130 TAR623G0063

Lipid metabolism > glycerolipid biosynthesis > diacylglycerol > phosphatidate phosphatase (LPP-epsilon) (2):
TAR381G0836 TAR628G0922

Identifier: 5.2.2
Parent bin: Lipid metabolism > glycerolipid biosynthesis
Child terms with annotated genes: Lipid metabolism > glycerolipid biosynthesis > diacylglycerol > phosphatidate phosphatase (LPP-alpha) (4); Lipid metabolism > glycerolipid biosynthesis > diacylglycerol > phosphatidate phosphatase (LPP-beta) (1); Lipid metabolism > glycerolipid biosynthesis > diacylglycerol > phosphatidate phosphatase (LPP-gamma) (2); Lipid metabolism > glycerolipid biosynthesis > diacylglycerol > phosphatidate phosphatase (LPP-epsilon) (2)
